Organism: Mucilaginibacter psychrotolerans. Proteins placed by automatic annotation (unreviewed entries).

Sub-pathway: phenylpyruvate from prephenate
Step 1 of 1: prephenate dehydratase (EC 4.2.1.51). Genes: E2R66_12690 (A0A4Y8SFG3)
  prephenate + H(+) = 3-phenylpyruvate + CO2 + H2O [RHEA:21648]

Pathway: L-phenylalanine biosynthesis (amino-acid biosynthesis) in Mucilaginibacter psychrotolerans.
